Lipid metabolism > phytosterol biosynthesis > plant sterol pathway > sterol delta8-delta7 isomerase
Cenchrus purpureus, MapMan bin assignment (PLAZA 5.0)

Identifier: 5.5.1.4
Parent bin: Lipid metabolism > phytosterol biosynthesis > plant sterol pathway

Genes assigned to this bin (6):
GWHGAORA033230, GWHGAORA033224, GWHGAORA041747, GWHGAORA033231, GWHGAORA041740, GWHGAORA041741
